Organism: Boechera stricta
Source: PlantRegMap
Method: promoter motif matches that lie in conserved elements or pass the FunTFBS conservation filter

Targets with a functional binding site (FunTFBS) (49):
Bostr.0556s0341, Bostr.10199s0118, Bostr.10273s0042, Bostr.10273s0091, Bostr.12302s0162, Bostr.12659s0338, Bostr.13129s0079, Bostr.13158s0125, Bostr.13175s0035, Bostr.1460s0050, Bostr.1460s0172, Bostr.15774s0066, Bostr.15774s0279, Bostr.15774s0280, Bostr.15774s0282, Bostr.18473s0190, Bostr.18473s0191, Bostr.18473s0363, Bostr.19424s0711, Bostr.19424s1017, Bostr.20505s0096, Bostr.20505s0116, Bostr.23794s0025, Bostr.25463s0114, Bostr.25463s0332,
Bostr.2570s0269, Bostr.25993s0066, Bostr.25993s0469, Bostr.2618s0002, Bostr.26675s0023, Bostr.26675s0136, Bostr.26833s0444, Bostr.26959s0210, Bostr.26959s0229, Bostr.27991s0164, Bostr.2902s0046, Bostr.2902s0222, Bostr.29514s0016, Bostr.29827s0211, Bostr.30057s0099, Bostr.5022s0084, Bostr.5325s0135, Bostr.6864s0255, Bostr.7128s0491, Bostr.7128s0634, Bostr.7128s0635, Bostr.7867s0717, Bostr.7867s1249, Bostr.9600s0017

Targets with a motif in a conserved element (231):
Bostr.0556s0195, Bostr.0556s0382, Bostr.0556s0733, Bostr.0568s0112, Bostr.0568s0398, Bostr.0568s0431, Bostr.0568s0478, Bostr.0568s0504, Bostr.0597s0089, Bostr.0697s0063, Bostr.10040s0019, Bostr.10040s0201, Bostr.10058s0010, Bostr.10199s0080, Bostr.10273s0023, Bostr.10273s0254, Bostr.10273s0267, Bostr.10273s0268, Bostr.11568s0052, Bostr.11793s0022, Bostr.11793s0023, Bostr.12659s0027, Bostr.12659s0118, Bostr.12659s0138, Bostr.12659s0157,
Bostr.12659s0210, Bostr.13129s0039, Bostr.13129s0057, Bostr.13129s0058, Bostr.13129s0120, Bostr.13129s0197, Bostr.13129s0235, Bostr.13129s0418, Bostr.13158s0002, Bostr.13158s0032, Bostr.13158s0058, Bostr.13158s0143, Bostr.13158s0220, Bostr.13158s0231, Bostr.13158s0240, Bostr.13175s0092, Bostr.13553s0008, Bostr.13671s0014, Bostr.1460s0087, Bostr.1460s0147, Bostr.15697s0168, Bostr.15697s0358, Bostr.15774s0059, Bostr.15774s0191, Bostr.16335s0026,
Bostr.16335s0080, Bostr.18351s0196, Bostr.18351s0302, Bostr.18351s0422, Bostr.18473s0062, Bostr.18473s0089, Bostr.18473s0271, Bostr.18473s0281, Bostr.19046s0095, Bostr.19046s0096, Bostr.19424s0156, Bostr.19424s0421, Bostr.19424s0422, Bostr.19424s0448, Bostr.19424s0637, Bostr.19424s0660, Bostr.19424s0748, Bostr.19424s0766, Bostr.19424s0792, Bostr.20055s0023, Bostr.20129s0235, Bostr.20129s0334, Bostr.20129s0396, Bostr.20505s0008, Bostr.20505s0010,
Bostr.20505s0017, Bostr.2128s0044, Bostr.2128s0106, Bostr.2128s0107, Bostr.2128s0109, Bostr.21942s0014, Bostr.22157s0091, Bostr.22157s0107, Bostr.22252s0010, Bostr.22252s0108, Bostr.22252s0182, Bostr.22252s0263, Bostr.22252s0269, Bostr.22252s0270, Bostr.22252s0368, Bostr.23794s0092, Bostr.23794s0188, Bostr.23794s0357, Bostr.23794s0460, Bostr.23794s0549, Bostr.23794s0743, Bostr.2392s0062, Bostr.24513s0084, Bostr.24513s0088, Bostr.25219s0128,
Bostr.25219s0209, Bostr.25219s0210, Bostr.25219s0236, Bostr.25219s0289, Bostr.25219s0323, Bostr.25219s0365, Bostr.25219s0393, Bostr.25219s0432, Bostr.25219s0556, Bostr.25463s0047, Bostr.25463s0157, Bostr.25463s0167, Bostr.25463s0324, Bostr.25463s0360, Bostr.25494s0036, Bostr.25542s0140, Bostr.25542s0230, Bostr.25570s0008, Bostr.2570s0169, Bostr.2570s0288, Bostr.25993s0004, Bostr.25993s0059, Bostr.25993s0094, Bostr.25993s0104, Bostr.25993s0108,
Bostr.25993s0229, Bostr.25993s0242, Bostr.25993s0243, Bostr.25993s0300, Bostr.25993s0513, Bostr.26092s0002, Bostr.2618s0033, Bostr.2618s0066, Bostr.26326s0065, Bostr.26527s0125, Bostr.26675s0170, Bostr.26675s0195, Bostr.26675s0315, Bostr.26675s0338, Bostr.26675s0448, Bostr.26833s0010, Bostr.26833s0021, Bostr.26833s0259, Bostr.26833s0526, Bostr.26833s0542, Bostr.26833s0552, Bostr.26833s0583, Bostr.26833s0609, Bostr.26833s0624, Bostr.26833s0924,
Bostr.26959s0112, Bostr.26959s0187, Bostr.26959s0207, Bostr.26959s0399, Bostr.28625s0022, Bostr.28625s0137, Bostr.28625s0144, Bostr.28625s0163, Bostr.28625s0191, Bostr.28625s0246, Bostr.28625s0294, Bostr.2902s0187, Bostr.2902s0201, Bostr.2902s0209, Bostr.2902s0214, Bostr.2902s0233, Bostr.29223s0194, Bostr.29827s0215, Bostr.29827s0266, Bostr.29827s0284, Bostr.2983s0112, Bostr.30275s0006, Bostr.30275s0276, Bostr.3148s0023, Bostr.3148s0076,
Bostr.3148s0088, Bostr.3148s0264, Bostr.3148s0278, Bostr.3288s0046, Bostr.3288s0089, Bostr.3288s0090, Bostr.3288s0105, Bostr.3359s0003, Bostr.3359s0042, Bostr.3640s0026, Bostr.3640s0033, Bostr.3640s0092, Bostr.3640s0094, Bostr.4824s0019, Bostr.4824s0020, Bostr.4824s0023, Bostr.4824s0026, Bostr.5022s0099, Bostr.5325s0095, Bostr.5325s0136, Bostr.5325s0137, Bostr.6251s0051, Bostr.6251s0076, Bostr.6251s0114, Bostr.6251s0115,
Bostr.6251s0147, Bostr.6758s0076, Bostr.6864s0114, Bostr.6864s0200, Bostr.6864s0201, Bostr.6864s0268, Bostr.7128s0137, Bostr.7128s0138, Bostr.7128s0193, Bostr.7128s0497, Bostr.7128s0611, Bostr.7128s0612, Bostr.7128s0615, Bostr.7128s0633, Bostr.7867s0155, Bostr.7867s0222, Bostr.7867s0475, Bostr.7867s0559, Bostr.7867s0634, Bostr.7867s0686, Bostr.7867s1047, Bostr.7867s1362, Bostr.7867s1382, Bostr.7867s1419, Bostr.7867s1454,
Bostr.7867s1488, Bostr.7867s1541, Bostr.7867s1568, Bostr.7903s0043, Bostr.8819s0094, Bostr.9928s0002

Regulon: Bostr.15697s0168 targets
